IMP biosynthesis via salvage pathway in Hallella bergensis DSM 17361

Class: Purine metabolism. Proteins placed by automatic annotation (unreviewed entries).

Sub-pathway: IMP from hypoxanthine
Step 1 of 1: hypoxanthine phosphoribosyltransferase (EC 2.4.2.8). Genes: hpt (HMPREF0645_2223, D1PZ38)
  IMP + diphosphate = hypoxanthine + 5-phospho-alpha-D-ribose 1-diphosphate [RHEA:17973]
  GMP + diphosphate = guanine + 5-phospho-alpha-D-ribose 1-diphosphate [RHEA:25424]
